# Valine, leucine and isoleucine biosynthesis - Serratia sp. AS12
KEGG pathway srs00290
Organism: Serratia sp. AS12 (Prokaryotes > Bacteria > Enterobacteria > Serratia)
The steps and any description are KEGG's general ones. This genome's genes are matched to them by orthology.
Class: Metabolism > Amino acid metabolism

## Valine/isoleucine biosynthesis, pyruvate => valine / 2-oxobutanoate => isoleucine (module M00019, complete in this genome)
Step 1: Pyruvate => (S)-2-Acetolactate. (S)-2-Acetolactate + CO2 <=> 2 Pyruvate (R00226, EC 2.2.1.6). Catalysed by acetolactate synthase I/II/III large subunit: SerAS12_0668, SerAS12_0682, SerAS12_3492, SerAS12_3626, SerAS12_4163, SerAS12_4854; acetolactate synthase I/III small subunit: SerAS12_0667, SerAS12_0683; acetolactate synthase II small subunit: SerAS12_4853.
Step 2: (S)-2-Acetolactate <=> 3-Hydroxy-3-methyl-2-oxobutanoic acid (R05071, EC 1.1.1.86). Catalysed by ketol-acid reductoisomerase: SerAS12_4847.
Step 3: 3-Hydroxy-3-methyl-2-oxobutanoic acid <=> (R)-2,3-Dihydroxy-3-methylbutanoate. (R)-2,3-Dihydroxy-3-methylbutanoate + NADP+ <=> 3-Hydroxy-3-methyl-2-oxobutanoic acid + NADPH + H+ (R04440, EC 1.1.1.86). Catalysed by ketol-acid reductoisomerase: SerAS12_4847.
- Alternative to steps 2-3: (S)-2-Acetolactate => (R)-2,3-Dihydroxy-3-methylbutanoate. (R)-2,3-Dihydroxy-3-methylbutanoate + NADP+ <=> (S)-2-Acetolactate + NADPH + H+ (R04439, EC 1.1.1.86). Catalysed by ketol-acid reductoisomerase: SerAS12_4847.
Step 4: (R)-2,3-Dihydroxy-3-methylbutanoate => 3-Methyl-2-oxobutanoic acid. (R)-2,3-Dihydroxy-3-methylbutanoate <=> 3-Methyl-2-oxobutanoic acid + H2O (R04441, EC 4.2.1.9). Catalysed by dihydroxy-acid dehydratase: SerAS12_4303, SerAS12_4851.
Step 5: 3-Methyl-2-oxobutanoic acid => L-Valine. L-Valine + 2-Oxoglutarate <=> 3-Methyl-2-oxobutanoic acid + L-Glutamate (R01214, EC 2.6.1.42). Catalysed by branched-chain amino acid aminotransferase: SerAS12_4298, SerAS12_4852.
Step 6: New starting compound: 2-Oxobutanoate => (S)-2-Aceto-2-hydroxybutanoate. Pyruvate + 2-Oxobutanoate <=> (S)-2-Aceto-2-hydroxybutanoate + CO2 (R08648, EC 2.2.1.6). Catalysed by acetolactate synthase I/II/III large subunit: SerAS12_0668, SerAS12_0682, SerAS12_3492, SerAS12_3626, SerAS12_4163, SerAS12_4854; acetolactate synthase I/III small subunit: SerAS12_0667, SerAS12_0683; acetolactate synthase II small subunit: SerAS12_4853.
Step 7: (S)-2-Aceto-2-hydroxybutanoate <=> (R)-3-Hydroxy-3-methyl-2-oxopentanoate (R05069, EC 1.1.1.86). Catalysed by ketol-acid reductoisomerase: SerAS12_4847.
Step 8: (R)-3-Hydroxy-3-methyl-2-oxopentanoate <=> (R)-2,3-Dihydroxy-3-methylpentanoate. (R)-2,3-Dihydroxy-3-methylpentanoate + NADP+ <=> (R)-3-Hydroxy-3-methyl-2-oxopentanoate + NADPH + H+ (R05068, EC 1.1.1.86). Catalysed by ketol-acid reductoisomerase: SerAS12_4847.
Step 9: (R)-2,3-Dihydroxy-3-methylpentanoate => (S)-3-Methyl-2-oxopentanoic acid. (R)-2,3-Dihydroxy-3-methylpentanoate <=> (S)-3-Methyl-2-oxopentanoic acid + H2O (R05070, EC 4.2.1.9). Catalysed by dihydroxy-acid dehydratase: SerAS12_4303, SerAS12_4851.
Step 10: (S)-3-Methyl-2-oxopentanoic acid => L-Isoleucine. L-Isoleucine + 2-Oxoglutarate <=> (S)-3-Methyl-2-oxopentanoic acid + L-Glutamate (R02199, EC 2.6.1.42). Catalysed by branched-chain amino acid aminotransferase: SerAS12_4298, SerAS12_4852.

## Leucine biosynthesis, 2-oxoisovalerate => 2-oxoisocaproate (module M00432, complete in this genome)
Step 1: 3-Methyl-2-oxobutanoic acid + Acetyl-CoA => alpha-Isopropylmalate. alpha-Isopropylmalate + CoA <=> Acetyl-CoA + 3-Methyl-2-oxobutanoic acid + H2O (R01213, EC 2.3.3.13). Catalysed by 2-isopropylmalate synthase: SerAS12_0679, SerAS12_1820.
Step 2: alpha-Isopropylmalate <=> (2R,3S)-3-Isopropylmalate. alpha-Isopropylmalate <=> 2-Isopropylmaleate + H2O (R03968, EC 4.2.1.33). Catalysed by 3-isopropylmalate/(R)-2-methylmalate dehydratase large subunit: SerAS12_0677; 3-isopropylmalate/(R)-2-methylmalate dehydratase small subunit: SerAS12_0676. Then: (2R,3S)-3-Isopropylmalate <=> 2-Isopropylmaleate + H2O (R04001, EC 4.2.1.33). Catalysed by 3-isopropylmalate/(R)-2-methylmalate dehydratase large subunit: SerAS12_0677; 3-isopropylmalate/(R)-2-methylmalate dehydratase small subunit: SerAS12_0676.
Step 3: (2R,3S)-3-Isopropylmalate => 4-Methyl-2-oxopentanoate. (2R,3S)-3-Isopropylmalate + NAD+ <=> (2S)-2-Isopropyl-3-oxosuccinate + NADH + H+ (R04426, EC 1.1.1.85). Catalysed by 3-isopropylmalate dehydrogenase: SerAS12_0678. Then: 4-Methyl-2-oxopentanoate + CO2 <=> (2S)-2-Isopropyl-3-oxosuccinate (R01652). Non-enzymatic.

## Isoleucine biosynthesis, pyruvate => 2-oxobutanoate (module M00535, partly present)
Step 1: Pyruvate => (R)-2-Methylmalate. Reaction R07399. No gene is listed for this step.
Step 2: (R)-2-Methylmalate => 2-Methylmaleate. (R)-2-Methylmalate <=> 2-Methylmaleate + H2O (R03896, EC 4.2.1.35). Catalysed by 3-isopropylmalate/(R)-2-methylmalate dehydratase large subunit: SerAS12_0677; 3-isopropylmalate/(R)-2-methylmalate dehydratase small subunit: SerAS12_0676.
Step 3: 2-Methylmaleate => D-erythro-3-Methylmalate. 2-Methylmaleate + H2O <=> D-erythro-3-Methylmalate (R03898, EC 4.2.1.35). Catalysed by 3-isopropylmalate/(R)-2-methylmalate dehydratase large subunit: SerAS12_0677; 3-isopropylmalate/(R)-2-methylmalate dehydratase small subunit: SerAS12_0676.
Step 4: D-erythro-3-Methylmalate => 2-Oxobutanoate. 2-Oxobutanoate + CO2 + NADH + H+ <=> D-erythro-3-Methylmalate + NAD+ (R00994, EC 1.1.1.85). Catalysed by 3-isopropylmalate dehydrogenase: SerAS12_0678.

## Further reactions
- L-Threonine => 2-Oxobutanoate. L-Threonine <=> 2-Oxobutanoate + Ammonia (R00996, EC 4.3.1.19). Catalysed by threonine dehydratase: SerAS12_0007, SerAS12_1611, SerAS12_4850.
- 3-Methyl-2-oxobutanoic acid <=> L-Valine. L-Valine + Pyruvate <=> 3-Methyl-2-oxobutanoic acid + L-Alanine (R01215, EC 2.6.1.66). Catalysed by valine--pyruvate aminotransferase: SerAS12_0013; alanine-synthesizing transaminase: SerAS12_3509.
- L-Leucine <=> 4-Methyl-2-oxopentanoate. L-Leucine + 2-Oxoglutarate <=> 4-Methyl-2-oxopentanoate + L-Glutamate (R01090, EC 2.6.1.42). Catalysed by branched-chain amino acid aminotransferase: SerAS12_4298, SerAS12_4852.

## Compounds on the reference map, across all species
Pyruvate; Acetyl-CoA; 2-Oxobutanoate; L-Leucine; 3-Methyl-2-oxobutanoic acid; L-Valine; L-Threonine; 4-Methyl-2-oxopentanoate; L-Isoleucine; (S)-3-Methyl-2-oxopentanoic acid; 2-Methylmaleate; alpha-Isopropylmalate; (R)-2-Methylmalate; 2-Isopropylmaleate; 3-Hydroxy-3-methyl-2-oxobutanoic acid; (2S)-2-Isopropyl-3-oxosuccinate; (R)-2,3-Dihydroxy-3-methylbutanoate; (2R,3S)-3-Isopropylmalate; (S)-2-Aceto-2-hydroxybutanoate; (R)-2,3-Dihydroxy-3-methylpentanoate; (S)-2-Acetolactate; D-erythro-3-Methylmalate; (R)-3-Hydroxy-3-methyl-2-oxopentanoate

## Modules complete in this genome
- Valine/isoleucine biosynthesis, pyruvate => valine / 2-oxobutanoate => isoleucine (M00019)
- Isoleucine biosynthesis, threonine => 2-oxobutanoate => isoleucine (M00570)
- Leucine biosynthesis, 2-oxoisovalerate => 2-oxoisocaproate (M00432)

## Related pathways
- Glycine, serine and threonine metabolism; Valine, leucine and isoleucine degradation; Pyruvate metabolism
